One subsystem of EMBL GEMs Rhodonellum psychrophilum GCM71 DSM 17998, a genome-scale metabolic model of Rhodonellum psychrophilum GCM71 DSM 17998: 4 reactions and 5 genes.
The model file names no subsystems; reactions are grouped by the subsystem or pathway that their identifiers have in BiGG, VMH, KEGG or MetaCyc, so a group may be only a fragment of its pathway.

reaction | equation | compartment | EC | gene rule | PMID
Methylglyoxal synthase | Dihydroxyacetone phosphate => Methylglyoxal + Phosphate | cytosol | 4.2.3.3 | WP_019597126.1 (can also be spontaneous) | -
Aldose reductase (methylglyoxal) | H+ + Methylglyoxal + NADPH => Acetol + NADP+ | cytosol | 1.1.1.- | WP_019598714.1 | -
Lactoylglutathione lyase | Reduced glutathione + Methylglyoxal => (R)-S-Lactoylglutathione | cytosol | 4.4.1.5 | WP_019600550.1 | -
Hydroxyacylglutathione hydrolase | H2O + (R)-S-Lactoylglutathione => Reduced glutathione + H+ + D-Lactate | cytosol | 3.1.2.6 | WP_019597918.1 or WP_026333845.1 | -

Genes: WP_019598714.1, WP_019597918.1, WP_026333845.1, WP_019600550.1, WP_019597126.1

Subsystem: Methylglyoxal Metabolism